Organism: Trypanosoma equiperdum. Proteins placed by automatic annotation (unreviewed entries).

Other members. Genes: TEOVI_000512900 (A0A1G4I228)

Pathway: molybdopterin biosynthesis (cofactor biosynthesis) in Trypanosoma equiperdum.
